Organism: Oenococcus kitaharae DSM 17330. Proteins placed by automatic annotation (unreviewed entries).

Sub-pathway: L-seryl-tRNA(Sec) from L-serine and tRNA(Sec)
Step 1 of 1: serine--tRNA ligase (EC 6.1.1.11). Genes: serS (OKIT_0859, G9WIF4)
  tRNA(Ser) + L-serine + ATP = L-seryl-tRNA(Ser) + AMP + diphosphate + H(+) [RHEA:12292]
  tRNA(Sec) + L-serine + ATP = L-seryl-tRNA(Sec) + AMP + diphosphate + H(+) [RHEA:42580]

Pathway: selenocysteinyl-tRNA(Sec) biosynthesis (aminoacyl-trna biosynthesis) in Oenococcus kitaharae DSM 17330.
